# Thrombocytopenia 4

Organism: Mus musculus
Source: Rat Genome Database disease ontology annotations
Evidence codes: ISO sequence orthology

Genes annotated directly (1):
- Cycs (cytochrome c, somatic): ISO from CTD; ISO from OMIM; ISO from ClinVar PMID:18345000; 1 more

Identifier: DOID:9008648
Synonyms: THC4; Thrombocytopenia, Autosomal Dominant, 4
Parent terms: is a thrombocytopenia
